Pathway: Ribosome biogenesis in eukaryotes - Marinomonas pontica
KEGG pathway mpon03008
Organism: Marinomonas pontica (Prokaryotes > Bacteria > other Gammaproteobacteria > Marinomonas)
The steps and any description are KEGG's general ones. This genome's genes are matched to them by orthology.
Only part of this genome's gene assignments is listed here.
Class: Genetic Information Processing > Translation

[Genes]
* rnc (MACH16_08400): ribonuclease 3 [K03685; EC 3.1.26.3]
* MACH16_01650: serine/threonine protein kinase [K07178; EC 2.7.11.1]
* orn (MACH16_18640): oligoribonuclease [K13288; EC 3.1.-.-]
